Coenzyme metabolism > chlorophyll metabolism > chlorophyll biosynthesis > Mg-protoporphyrin IX monomethylester cyclase complex
Lotus japonicus, MapMan bin assignment (MapMan store resource 543)

Identifier: 7.13.1.3
Parent bin: Coenzyme metabolism > chlorophyll metabolism > chlorophyll biosynthesis
Child terms with annotated genes: Coenzyme metabolism > chlorophyll metabolism > chlorophyll biosynthesis > Mg-protoporphyrin IX monomethylester cyclase complex > catalytic component CRD1 (1); Coenzyme metabolism > chlorophyll metabolism > chlorophyll biosynthesis > Mg-protoporphyrin IX monomethylester cyclase complex > scaffolding component LCAA (1)

Coenzyme metabolism > chlorophyll metabolism > chlorophyll biosynthesis > Mg-protoporphyrin IX monomethylester cyclase complex > catalytic component CRD1 (1):
- lotjagi1g1v0654900

Coenzyme metabolism > chlorophyll metabolism > chlorophyll biosynthesis > Mg-protoporphyrin IX monomethylester cyclase complex > scaffolding component LCAA (1):
lotjagi6g1v0046300
